One subsystem of KBase model GCF_000015005.1, a genome-scale metabolic model of Mycolicibacterium smegmatis MC2 155: 4 reactions and 4 genes.
The model file names no subsystems; reactions are grouped by the subsystem or pathway that their identifiers have in BiGG, VMH, KEGG or MetaCyc, so a group may be only a fragment of its pathway.

1. Biotin sulfoxide reductase
   NADPH + H+ + d-biotin d-sulfoxide <=> H2O + NADP + BIOT  (cytosol)
   Genes: MSMEG_2738

2. 6-Carboxyhexanoyl-CoA:L-alanine C-carboxyhexanoyltransferase (decarboxylating), EC 2.3.1.47
   L-Alanine + H+ + Pimeloyl-CoA => CoA + CO2 + 8-Amino-7-oxononanoate  (cytosol)
   Genes: MSMEG_3189

3. S-Adenosyl-L-methionine:8-amino-7-oxononanoate aminotransferase, EC 2.6.1.62
   S-Adenosyl-L-methionine + 8-Amino-7-oxononanoate <=> 7-8-Diaminononanoate + S-Adenosyl-4-methylthio-2-oxobutanoate  (cytosol)
   Genes: MSMEG_3188

4. 7,8-Diaminononanoate:carbon-dioxide cyclo-ligase, EC 6.3.3.3
   ATP + CO2 + 7-8-Diaminononanoate => ADP + Phosphate + 3 H+ + Dethiobiotin  (cytosol)
   Genes: MSMEG_3190

Genes: MSMEG_3188, MSMEG_3190, MSMEG_2738, MSMEG_3189

Subsystem: Biotin metabolism